Pathway: Propanoate metabolism - Comamonas odontotermitis
KEGG pathway codo00640
Organism: Comamonas odontotermitis (Prokaryotes > Bacteria > Betaproteobacteria > Comamonas)
The steps and any description are KEGG's general ones. This genome's genes are matched to them by orthology.
Class: Metabolism > Carbohydrate metabolism

[Methylcitrate cycle (module M00982, complete in this genome)]
1) Oxaloacetate + Propanoyl-CoA <=> 2-Methylcitrate. 2-Methylcitrate + CoA <=> Propanoyl-CoA + Oxaloacetate + H2O (R00931, EC 2.3.3.5). Catalysed by 2-methylcitrate synthase: prpC (LAD35_07870).
2) 2-Methylcitrate => 2-Methyl-trans-aconitate. 2-Methylcitrate <=> 2-Methyl-trans-aconitate + H2O (R11263, EC 4.2.1.117). Catalysed by 2-methylcitrate dehydratase (2-methyl-trans-aconitate forming): acnD (LAD35_07860).
3) 2-Methyl-trans-aconitate <=> (Z)-But-2-ene-1,2,3-tricarboxylate (R11264, EC 5.3.3.-). Catalysed by 2-methylaconitate isomerase: prpF (LAD35_07855).
4) (Z)-But-2-ene-1,2,3-tricarboxylate <=> (2S,3R)-3-Hydroxybutane-1,2,3-tricarboxylate. (2S,3R)-3-Hydroxybutane-1,2,3-tricarboxylate <=> (Z)-But-2-ene-1,2,3-tricarboxylate + H2O (R04425, EC 4.2.1.99). Catalysed by aconitate hydratase 2 / 2-methylisocitrate dehydratase: acnB (LAD35_06415); aconitate hydratase A / 2-methylisocitrate dehydratase: LAD35_05390.
5) (2S,3R)-3-Hydroxybutane-1,2,3-tricarboxylate <=> Succinate. (2S,3R)-3-Hydroxybutane-1,2,3-tricarboxylate <=> Pyruvate + Succinate (R00409, EC 4.1.3.30). Catalysed by isocitrate/methylisocitrate lyase: aceA (LAD35_07240).
6) Succinate => Fumarate. Quinone + Succinate <=> Hydroquinone + Fumarate (R02164, EC 1.3.5.1). Catalysed by succinate dehydrogenase flavoprotein subunit: sdhA (LAD35_06375); succinate dehydrogenase iron-sulfur subunit: LAD35_06370; succinate dehydrogenase cytochrome b subunit: sdhC (LAD35_06385); succinate dehydrogenase membrane anchor subunit: sdhD (LAD35_06380).
7) Fumarate => (S)-Malate. (S)-Malate <=> Fumarate + H2O (R01082, EC 4.2.1.2). Catalysed by fumarate hydratase, class I: LAD35_15810; fumarate hydratase, class II: fumC (LAD35_15795).
8) (S)-Malate => Oxaloacetate. (S)-Malate + NAD+ <=> Oxaloacetate + NADH + H+ (R00342, EC 1.1.1.37). Catalysed by malate dehydrogenase: LAD35_06395.

[Propanoyl-CoA metabolism, propanoyl-CoA => succinyl-CoA (module M00741, partly present)]
1) Propanoyl-CoA => (S)-Methylmalonyl-CoA. ATP + Propanoyl-CoA + HCO3- <=> ADP + Orthophosphate + (S)-Methylmalonyl-CoA (R01859, EC 6.4.1.3). Catalysed by propionyl-CoA carboxylase alpha subunit: accC (LAD35_09045); propionyl-CoA carboxylase beta subunit: LAD35_09030; acetyl-CoA/propionyl-CoA/long-chain acyl-CoA carboxylase, biotin carboxylase, biotin carboxyl carrier protein: LAD35_00765.
2) (S)-Methylmalonyl-CoA <=> (R)-Methylmalonyl-CoA. Reaction R02765. No gene is listed for this step.
3) (R)-Methylmalonyl-CoA <=> Succinyl-CoA (R00833, EC 5.4.99.2). Catalysed by methylmalonyl-CoA mutase: scpA (LAD35_09005).

[Further reactions]
* Propanoyl-CoA <=> Propenoyl-CoA. Electron-transferring flavoprotein + Propanoyl-CoA <=> Reduced electron-transferring flavoprotein + Propenoyl-CoA (R04432, EC 1.3.8.1). Catalysed by butyryl-CoA dehydrogenase: LAD35_02795.
* Propenoyl-CoA <=> 3-Hydroxypropionyl-CoA. 3-Hydroxypropionyl-CoA <=> Propenoyl-CoA + H2O (R03045, EC 4.2.1.17). Catalysed by enoyl-CoA hydratase: LAD35_03520.
* 3-Oxopropanoate => Acetyl-CoA. 3-Oxopropanoate + CoA + NAD+ <=> Acetyl-CoA + CO2 + NADH + H+ (R00705, EC 1.2.1.18, 1.2.1.27). Catalysed by malonate-semialdehyde dehydrogenase (acetylating) / methylmalonate-semialdehyde dehydrogenase: LAD35_00355, LAD35_09405.
* 3-Oxopropanoate => Acetyl-CoA. 3-Oxopropanoate + CoA + NADP+ <=> Acetyl-CoA + CO2 + NADPH + H+ (R00706, EC 1.2.1.18). Catalysed by malonate-semialdehyde dehydrogenase (acetylating) / methylmalonate-semialdehyde dehydrogenase: LAD35_00355, LAD35_09405.
* Propanoyl-CoA <=> Propionyladenylate. Propionyladenylate + CoA <=> AMP + Propanoyl-CoA (R00926, EC 6.2.1.1, 6.2.1.17). Catalysed by acetyl-CoA synthetase: acs (LAD35_05515); propionyl-CoA synthetase: LAD35_09730.
* Propionyladenylate <=> Propanoate. ATP + Propanoate <=> Diphosphate + Propionyladenylate (R01354, EC 6.2.1.1, 6.2.1.17). Catalysed by acetyl-CoA synthetase: acs; propionyl-CoA synthetase: LAD35_09730.
* Enzyme N6-(dihydrolipoyl)lysine => Enzyme N6-(lipoyl)lysine. Enzyme N6-(dihydrolipoyl)lysine + NAD+ <=> Enzyme N6-(lipoyl)lysine + NADH + H+ (R07618, EC 1.8.1.4). Catalysed by dihydrolipoyl dehydrogenase: lpdA (LAD35_07690), lpdA (LAD35_10100).
* 3-Oxopropanoate <=> beta-Alanine. L-Alanine + 3-Oxopropanoate <=> Pyruvate + beta-Alanine (R00907, EC 2.6.1.18). Catalysed by beta-alanine--pyruvate transaminase: LAD35_00360.
* Acetyl-CoA => Malonyl-CoA. ATP + Acetyl-CoA + HCO3- <=> ADP + Orthophosphate + Malonyl-CoA (R00742, EC 6.4.1.2). Catalysed by acetyl-CoA carboxylase, biotin carboxylase subunit: accC (LAD35_03285); acetyl-CoA carboxylase carboxyl transferase subunit alpha: LAD35_13065; acetyl-CoA carboxylase carboxyl transferase subunit beta: accD (LAD35_04585); acetyl-CoA carboxylase biotin carboxyl carrier protein: accB (LAD35_03280); acetyl-CoA/propionyl-CoA/long-chain acyl-CoA carboxylase, biotin carboxylase, biotin carboxyl carrier protein: LAD35_00765.
* Malonyl-CoA => Acetyl-CoA. Malonyl-CoA <=> Acetyl-CoA + CO2 (R00233, EC 4.1.1.9). Catalysed by malonyl-CoA decarboxylase: LAD35_15575.
* (S)-Methylmalonate semialdehyde => Propanoyl-CoA. (S)-Methylmalonate semialdehyde + CoA + NAD+ <=> Propanoyl-CoA + CO2 + NADH + H+ (R00935, EC 1.2.1.27). Catalysed by malonate-semialdehyde dehydrogenase (acetylating) / methylmalonate-semialdehyde dehydrogenase: LAD35_00355, LAD35_09405.
* Succinate <=> Succinyl-CoA. ATP + Succinate + CoA <=> ADP + Orthophosphate + Succinyl-CoA (R00405, EC 6.2.1.5). Catalysed by succinyl-CoA synthetase alpha subunit: sucD (LAD35_19620); succinyl-CoA synthetase beta subunit: sucC (LAD35_19625).

[Modules complete in this genome]
* Methylcitrate cycle (M00982)
